Glyoxylate and dicarboxylate metabolism in Geobacter sp. (strain M21)
Subsystem of Path2Models BMID000000141169, a genome-scale metabolic model of Geobacter sp. (strain M21). It holds 32 reactions and 63 genes.
The model assigns no subsystems; reactions are grouped by the KEGG pathway of their KEGG reaction, so a group may be only a fragment of its pathway. Arrows are two-way because the pipeline did not curate directions.

1. isocitrate hydro-lyase (cis-aconitate-forming) (MNXR30609_i), EC 4.2.1.3
   H2O + cis-aconitate(3-) <=> isocitrate(3-)  (intracellular)
   Genes: GM21_1966 or GM21_2050 or GM21_2989

2. citrate hydro-lyase (cis-aconitate-forming) (MNXR443_i), EC 4.2.1.3, 4.2.1.4
   H2O + cis-aconitate(3-) <=> citrate  (intracellular)
   Genes: GM21_1966 or GM21_2050 or GM21_2989 or MetaCyc_GHKM_1535_MONOMER or MetaCyc_GHKM_2001_MONOMER or MetaCyc_GHKM_2087_MONOMER or MetaCyc_GHKM_3033_MONOMER

3. acetyl-CoA:oxaloacetate C-acetyltransferase (thioester-hydrolysing) (MNXR1298_i), EC 2.3.3.1, 2.3.3.3, 4.1.3.7
   H2O + acetyl-CoA(4-) + oxaloacetate <=> H(+) + CoA + citrate  (intracellular)
   Genes: GM21_2561 or GM21_3990 or GM21_3943 or GM21_3944 or GM21_3946 or MetaCyc_GHKM_2604_MONOMER or MetaCyc_GHKM_4066_MONOMER

4. Acetyl-CoA:acetyl-CoA C-acetyltransferase (MNXR341_i), EC 2.3.1.16, 2.3.1.9
   CoA + acetoacetyl-CoA(4-) <=> 2 acetyl-CoA(4-)  (intracellular)
   Genes: GM21_1378 or GM21_2794

5. (3S)-3-carboxy-3-hydroxypropanoyl-CoA glyoxylate-lyase (acetyl-CoA-forming) (MNXR7109_i), EC 4.1.3.24
   acetyl-CoA(4-) + glyoxylate <=> (S)-malyl-CoA  (intracellular)
   Genes: MetaCyc_GHKM_4020_MONOMER

6. (S)-Malate:CoA ligase (ADP-forming) (MNXR9750_i), EC 6.2.1.9
   CoA + ATP + (S)-malate <=> (S)-malyl-CoA + ADP + phosphate  (intracellular)
   Genes: MetaCyc_GHKM_2833_MONOMER

7. acetyl-CoA:glyoxylate C-acetyltransferase (thioester-hydrolysing, carboxymethyl-forming) (MNXR3388_i), EC 2.3.3.9, 4.1.3.2
   H2O + acetyl-CoA(4-) + glyoxylate <=> H(+) + CoA + (S)-malate  (intracellular)

8. (S)-malate:NAD+ oxidoreductase (MNXR3464_i), EC 1.1.1.299, 1.1.1.37, 1.1.1.38
   H(+) + NADH(2-) + oxaloacetate <=> NAD(+) + (S)-malate  (intracellular)
   Genes: GM21_1325 or MetaCyc_GHKM_1353_MONOMER

9. D-Glycerate:NAD+ 2-oxidoreductase (MNXR2769_i), EC 1.1.1.26, 1.1.1.29, 1.1.1.79, 1.1.1.81
   H(+) + NADH(2-) + 3-hydroxypyruvate <=> D-glycerate + NAD(+)  (intracellular)
   Genes: GM21_2565 or GM21_3717

10. D-Glycerate:NADP+ 2-oxidoreductase (MNXR3016_i), EC 1.1.1.79, 1.1.1.81, 1.1.1.92
   H(+) + 3-hydroxypyruvate + NADPH <=> D-glycerate + NADP(+)  (intracellular)
   Genes: GM21_3717 or GM21_2565 or MetaCyc_GHKM_3793_MONOMER

11. (R)-Glycerate:NAD+ oxidoreductase (MNXR5147_i), EC 1.1.1.-, 1.1.1.60
   H(+) + NADH(2-) + 2-hydroxy-3-oxopropanoate <=> D-glycerate + NAD(+)  (intracellular)
   Genes: GM21_0331

12. (R)-Glycerate:NADP+ oxidoreductase (MNXR6034_i), EC 1.1.1.60
   H(+) + 2-hydroxy-3-oxopropanoate + NADPH <=> D-glycerate + NADP(+)  (intracellular)
   Genes: GM21_0331 or MetaCyc_GHKM_339_MONOMER or MetaCyc_GHKM_1950_MONOMER

13. (R)-3-Hydroxybutanoyl-CoA:NADP+ oxidoreductase (MNXR11014_i), EC 1.1.1.36
   H(+) + acetoacetyl-CoA(4-) + NADPH <=> (R)-3-hydroxybutanoyl-CoA(4-) + NADP(+)  (intracellular)
   Genes: GM21_2821

14. (3R)-3-Hydroxybutanoyl-CoA hydro-lyase (MNXR154_i), EC 1.1.1.36, 4.2.1.55
   H2O + crotonoyl-CoA(4-) <=> (R)-3-hydroxybutanoyl-CoA(4-)  (intracellular)
   Genes: GM21_1380

15. glycolate:NADP+ oxidoreductase (MNXR2760_i), EC 1.1.1.26, 1.1.1.79
   H(+) + NADPH + glyoxylate <=> glycolate + NADP(+)  (intracellular)
   Genes: GM21_0576 or GM21_0577 or GM21_1319 or GM21_1320 or GM21_2565

16. Glycolate:oxygen 2-oxidoreductase (MNXR2764_i), EC 1.1.3.-, 1.1.3.15
   hydrogen peroxide + glyoxylate <=> glycolate + dioxygen  (intracellular)
   Genes: GM21_0576 or GM21_0577 or GM21_1319 or GM21_1320 or GM21_2565

17. 2-Phosphoglycolate phosphohydrolase (MNXR4193_i), EC 3.1.3.18
   H2O + 2-phosphonatoglycolate(3-) <=> glycolate + phosphate  (intracellular)
   Genes: GM21_0783

18. Glycolate:NAD+ oxidoreductase (MNXR2759_i), EC 1.1.1.26, 1.1.1.29, 1.1.1.79
   H(+) + NADH(2-) + glyoxylate <=> glycolate + NAD(+)  (intracellular)
   Genes: GM21_2565 or GM21_0576 or GM21_0577 or GM21_1319 or GM21_1320

19. glycolate:acceptor 2-oxidoreductase (MNXR56637_i), EC 1.1.99.14
   AH2 + glyoxylate <=> glycolate + an oxidized electron acceptor  (intracellular)
   Genes: GM21_0576 or GM21_0577 or GM21_1319 or GM21_1320 or GM21_2565

20. Formate:NAD+ oxidoreductase (MNXR2200_i), EC 1.2.1.2
   formate + NAD(+) <=> NADH(2-) + CO(2)  (intracellular)
   Genes: GM21_1955 or GM21_1956 or GM21_2638 or GM21_2639 or GM21_2640 or GM21_4004 or GM21_0672 or MetaCyc_GHKM_1990_MONOMER or MetaCyc_GHKM_2681_MONOMER or MetaCyc_GHKM_2683_MONOMER

21. glycine synthase (MNXR2758_i), EC 1.4.4.2, 1.8.1.4, 2.1.2.10
   glycine + (6S)-5,6,7,8-tetrahydrofolate + NAD(+) <=> NADH(2-) + CO(2) + NH4(+) + (6R)-5,10-methylenetetrahydrofolate  (intracellular)
   Genes: GM21_0390 or GM21_2653 or GM21_0389 or MetaCyc_GHKM_734_MONOMER

22. Formate:ferricytochrome-b1 oxidoreductase (MNXR59452_i), EC 1.2.2.1
   H(+) + CO(2) + ferrocytochrome b1 <=> formate + ferricytochrome b1  (intracellular)
   Genes: MetaCyc_GHKM_1990_MONOMER or MetaCyc_GHKM_2681_MONOMER or MetaCyc_GHKM_2683_MONOMER

23. N-Formyl-L-kynurenine amidohydrolase (MNXR2258_i), EC 3.5.1.9
   H(+) + L-kynurenine zwitterion + formate <=> N-formyl-L-kynurenine zwitterion + H2O  (intracellular)
   Genes: GM21_3621

24. 10-Formyltetrahydrofolate amidohydrolase (MNXR2317_i), EC 3.5.1.10
   H2O + 10-formyltetrahydrofolate(2-) <=> H(+) + formate + (6S)-5,6,7,8-tetrahydrofolate  (intracellular)

25. 5,10-Methylenetetrahydrofolate:glycine hydroxymethyltransferase (MNXR2619_i), EC 2.1.2.1
   (6R)-5,10-methylenetetrahydrofolate + H2O + glycine <=> L-serine + (6S)-5,6,7,8-tetrahydrofolate  (intracellular)
   Genes: GM21_1160 or GM21_0389 or MetaCyc_GHKM_1183_MONOMER

26. L-Serine:glyoxylate aminotransferase (MNXR5465_i), EC 2.6.1.45
   L-serine + glyoxylate <=> glycine + 3-hydroxypyruvate  (intracellular)
   Genes: GM21_1160 or MetaCyc_GHKM_767_MONOMER

27. L-Glutamate:ammonia ligase (ADP-forming) (MNXR32767_i), EC 6.3.1.2
   H(+) + L-glutamine zwitterion + ADP + phosphate <=> NH4(+) + ATP + L-glutamate  (intracellular)
   Genes: GM21_1182 or GM21_1184 or MetaCyc_GHKM_1207_MONOMER or MetaCyc_GHKM_1209_MONOMER

28. L-glutamate:ferredoxin oxidoreductase (transaminating) (MNXR35431_i), EC 1.4.7.1
   2 H(+) + 2 reduced ferredoxin + 2-oxoglutarate + L-glutamine zwitterion <=> 2 oxidized ferredoxin + 2 L-glutamate  (intracellular)
   Genes: GM21_1350 or MetaCyc_GHKM_1378_MONOMER or MetaCyc_GHKM_1379_MONOMER

29. hydrogen-peroxide:hydrogen-peroxide oxidoreductase (MNXR1045_i), EC 1.11.1.21, 1.11.1.6
   2 H2O + dioxygen <=> 2 hydrogen peroxide  (intracellular)
   Genes: MetaCyc_GHKM_319_MONOMER

30. (R)-Methylmalonyl-CoA CoA-carbonylmutase (MNXR3604_i), EC 5.4.99.2
   succinyl-CoA(5-) <=> (R)-methylmalonyl-CoA(5-)  (intracellular)
   Genes: GM21_0572 or GM21_1375 or GM21_1548

31. Methylmalonyl-CoA epimerase (MNXR3601_i), EC 5.1.99.1
   (R)-methylmalonyl-CoA(5-) <=> (S)-methylmalonyl-CoA(5-)  (intracellular)
   Genes: GM21_0571

32. (2S)-ethylmalonyl-CoA epimerase (MNXR61288_i), EC 5.1.99.1
   (2S)-ethylmalonyl-CoA <=> (S)-ethylmalonyl-CoA  (intracellular)
   Genes: GM21_0571